L-phenylalanine degradation in Brevundimonas mediterranea

Class: Amino-acid degradation. Proteins placed by automatic annotation (unreviewed entries).

Sub-pathway: acetoacetate and fumarate from L-phenylalanine
Step 1 of 6: phenylalanine 4-monooxygenase (EC 1.14.16.1). Genes: phhA (BREV_BREV_01348, A0A7Z8Y2H5)
  (6R)-L-erythro-5,6,7,8-tetrahydrobiopterin + L-phenylalanine + O2 = (4aS,6R)-4a-hydroxy-L-erythro-5,6,7,8-tetrahydrobiopterin + L-tyrosine [RHEA:20273]
